Pathway: Lysine degradation - Pseudolysobacter antarcticus
KEGG pathway xbc00310
Organism: Pseudolysobacter antarcticus (Prokaryotes > Bacteria > other Gammaproteobacteria > Pseudolysobacter)
The steps and any description are KEGG's general ones. This genome's genes are matched to them by orthology.
Only part of this genome's gene assignments is listed here.
Class: Metabolism > Amino acid metabolism

## Reactions
- 5-Aminopentanoate <=> 5-Oxopentanoate. 5-Aminopentanoate + 2-Oxoglutarate <=> 5-Oxopentanoate + L-Glutamate (R02274, EC 2.6.1.48). Catalysed by 4-aminobutyrate aminotransferase / (S)-3-amino-2-methylpropionate transaminase / 5-aminovalerate transaminase: ELE36_05640.
- Glutaryl-CoA => Crotonoyl-CoA. Glutaryl-CoA + Electron-transferring flavoprotein <=> Crotonoyl-CoA + Reduced electron-transferring flavoprotein + CO2 (R02488, EC 1.3.8.6). Catalysed by glutaryl-CoA dehydrogenase: ELE36_13620.
- Crotonoyl-CoA => (S)-3-Hydroxybutanoyl-CoA. (S)-3-Hydroxybutanoyl-CoA <=> Crotonoyl-CoA + H2O (R03026, EC 4.2.1.17). Catalysed by 3-hydroxyacyl-CoA dehydrogenase / enoyl-CoA hydratase / 3-hydroxybutyryl-CoA epimerase: ELE36_09280.
- (S)-3-Hydroxybutanoyl-CoA <=> Acetoacetyl-CoA. (S)-3-Hydroxybutanoyl-CoA + NAD+ <=> Acetoacetyl-CoA + NADH + H+ (R01975, EC 1.1.1.35). Catalysed by 3-hydroxyacyl-CoA dehydrogenase / enoyl-CoA hydratase / 3-hydroxybutyryl-CoA epimerase: ELE36_09280.
- Acetoacetyl-CoA => Acetyl-CoA. 2 Acetyl-CoA <=> CoA + Acetoacetyl-CoA (R00238, EC 2.3.1.9). Catalysed by acetyl-CoA C-acetyltransferase: ELE36_01295, ELE36_08945, ELE36_19585.
- [Dihydrolipoyllysine-residue succinyltransferase] S-glutaryldihydrolipoyllysine => Glutaryl-CoA. Glutaryl-CoA + Enzyme N6-(dihydrolipoyl)lysine <=> CoA + [Dihydrolipoyllysine-residue succinyltransferase] S-glutaryldihydrolipoyllysine (R02571, EC 2.3.1.61). Catalysed by 2-oxoglutarate dehydrogenase E2 component (dihydrolipoamide succinyltransferase): odhB (ELE36_08905).
- Enzyme N6-(dihydrolipoyl)lysine => Enzyme N6-(lipoyl)lysine. Enzyme N6-(dihydrolipoyl)lysine + NAD+ <=> Enzyme N6-(lipoyl)lysine + NADH + H+ (R07618, EC 1.8.1.4). Catalysed by dihydrolipoyl dehydrogenase: lpdA (ELE36_08900), lpdA (ELE36_17770).
